Path2Models BMID000000141934: Phosphonate and phosphinate metabolism
Organism: Candida tropicalis (strain ATCC MYA-3404 / T1)
1 reaction and 1 gene.
The model assigns no subsystems; reactions are grouped by the KEGG pathway of their KEGG reaction, so a group may be only a fragment of its pathway. Arrows are two-way because the pipeline did not curate directions.

- H(+) + diphosphate(3-) + CMP-2-aminoethylphosphonate <-> (2-aminoethyl)phosphonic acid zwitterion + CTP(3-) in the intracellular. CTP:ethanolamine-phosphate cytidylyltransferase (EC 2.7.7.14), encoded by MUQ1.